DTTP biosynthesis in Rubrivirga marina

Class: Pyrimidine metabolism. Proteins placed by automatic annotation (unreviewed entries).

Member: thymidylate synthase (EC 2.1.1.45). Genes: thyA (BSZ37_09660, A0A271IZM4)
  dUMP + (6R)-5,10-methylene-5,6,7,8-tetrahydrofolate = 7,8-dihydrofolate + dTMP [RHEA:12104]
